Coenzyme A biosynthesis in Mumia flava

Class: Cofactor biosynthesis. Proteins placed by automatic annotation (unreviewed entries).

Sub-pathway: CoA from (R)-pantothenate
Step 1 of 5: pantothenate kinase (EC 2.7.1.33). Genes: coaX (CLV56_2374, A0A0B2BQ80), coaA (CLV56_2639, A0A0B2BTD3)
  (R)-pantothenate + ATP = (R)-4'-phosphopantothenate + ADP + H(+) [RHEA:16373]
Step 3 of 5: phosphopantothenoylcysteine decarboxylase (EC 4.1.1.36); phosphopantothenate--cysteine ligase (CTP) (EC 6.3.2.5). Genes: coaBC (CLV56_0039, A0A0B2BBL4)
  N-[(R)-4-phosphopantothenoyl]-L-cysteine + H(+) = (R)-4'-phosphopantetheine + CO2 [RHEA:16793]
  (R)-4'-phosphopantothenate + L-cysteine + CTP = N-[(R)-4-phosphopantothenoyl]-L-cysteine + CMP + diphosphate + H(+) [RHEA:19397]
Step 4 of 5: pantetheine-phosphate adenylyltransferase (EC 2.7.7.3). Genes: coaD (CLV56_3354, A0A0B2BBL5)
  (R)-4'-phosphopantetheine + ATP + H(+) = 3'-dephospho-CoA + diphosphate [RHEA:19801]
Step 5 of 5: dephospho-CoA kinase (EC 2.7.1.24). Genes: coaE (CLV56_0161, A0A0B2BD11)
  3'-dephospho-CoA + ATP = ADP + CoA + H(+) [RHEA:18245]
